Polyamine metabolism > putrescine biosynthesis
Oryza sativa ssp. indica, MapMan bin assignment (PLAZA 5.0)

Identifier: 8.1
Parent bin: Polyamine metabolism
Child terms with annotated genes: Polyamine metabolism > putrescine biosynthesis > plastidial/nuclear pathway (4); Polyamine metabolism > putrescine biosynthesis > cytosolic pathway (3)

Polyamine metabolism > putrescine biosynthesis > plastidial/nuclear pathway (4):
- OsR498G0204000100.01
- OsR498G0407435300.01
- OsR498G0408726700.01
- OsR498G0611569000.01

Polyamine metabolism > putrescine biosynthesis > cytosolic pathway (3):
OsR498G0407525900.01, OsR498G0203817800.01, OsR498G0917892000.01
